Dimethylallyl diphosphate biosynthesis in Amycolatopsis rifamycinica

Class: Isoprenoid biosynthesis. Proteins placed by automatic annotation (unreviewed entries).

Sub-pathway: dimethylallyl diphosphate from (2E)-4-hydroxy-3-methylbutenyl diphosphate
Step 1 of 1: 4-hydroxy-3-methylbut-2-enyl diphosphate reductase (EC 1.17.7.4). Genes: ispH (DV20_30365, A0A066TTG7)
  isopentenyl diphosphate + 2 oxidized [2Fe-2S]-[ferredoxin] + H2O = (2E)-4-hydroxy-3-methylbut-2-enyl diphosphate + 2 reduced [2Fe-2S]-[ferredoxin] + 2 H(+) [RHEA:24488]
  dimethylallyl diphosphate + 2 oxidized [2Fe-2S]-[ferredoxin] + H2O = (2E)-4-hydroxy-3-methylbut-2-enyl diphosphate + 2 reduced [2Fe-2S]-[ferredoxin] + 2 H(+) [RHEA:24825]

Sub-pathway: dimethylallyl diphosphate from isopentenyl diphosphate
Step 1 of 1: isopentenyl-diphosphate Delta-isomerase (EC 5.3.3.2). Genes: idi (DV20_02050, A0A066U9T3)
  isopentenyl diphosphate = dimethylallyl diphosphate [RHEA:23284]
